Lipoprotein biosynthesis (signal peptide cleavage) in Parvularcula mediterranea

Class: Protein modification. Proteins placed by automatic annotation (unreviewed entries).

Other members. Genes: lspA (HK107_10415, A0A7Y3RMJ0)
